Nucleotide metabolism > purines > catabolism > NSH1-NSH2 nucleoside hydrolase heterodimer > component NSH1
Miscanthus sinensis, MapMan bin assignment (PLAZA 5.0)

Identifier: 6.1.5.3.1
Parent bin: Nucleotide metabolism > purines > catabolism > NSH1-NSH2 nucleoside hydrolase heterodimer

Genes assigned to this bin (2):
- Misin03G181800
- Misin07G269800
